Organism: Heligmosomoides polygyrus. Proteins placed by automatic annotation (unreviewed entries).

Sub-pathway: D-glucuronate from myo-inositol
Step 1 of 1: inositol oxygenase (EC 1.13.99.1). Genes: A0A183FK19
  myo-inositol + O2 = D-glucuronate + H2O + H(+) [RHEA:23696]

Pathway: myo-inositol degradation into D-glucuronate (polyol metabolism) in Heligmosomoides polygyrus.
